AGORA2 Guyana massiliensis LF 3: Terpenoid backbone biosynthesis
Organism: Guyana massiliensis LF 3
14 reactions and 8 genes.
Reactions are grouped by the subsystem they have in other AGORA2 strains.

reaction | equation | compartment | EC | gene rule | PMID
1-deoxy-D-xylulose 5-phosphate synthase | Glyceraldehyde 3-phosphate + H+ + Pyruvate => CO2 + 1-deoxy-D-xylulose 5-phosphate | cytoplasm | 4.1.3.37 | Guyana_massiliensis_LF_3.RAST.CDS.1495 | -
1-deoxy-D-xylulose reductoisomerase, reversible | 1-deoxy-D-xylulose 5-phosphate + H+ + NADPH <=> 2-C-methyl-D-erythritol 4-phosphate + NADP+ | cytoplasm | 1.1.1.267 | Guyana_massiliensis_LF_3.RAST.CDS.1531 | -
2-C-methyl-D-erythritol 4-phosphate cytidylyltransferase | 2-C-methyl-D-erythritol 4-phosphate + CTP + H+ => 4-(cytidine 5-diphospho)-2-C-methyl-D-erythritol + Diphosphate | cytoplasm | 2.7.7.60 | Guyana_massiliensis_LF_3.RAST.CDS.2649 | -
4-(cytidine 5-diphospho)-2-C-methyl-D-erythritol kinase | 4-(cytidine 5-diphospho)-2-C-methyl-D-erythritol + ATP => 2-phospho-4-(cytidine 5-diphospho)-2-C-methyl-D-erythritol + ADP + H+ | cytoplasm | 2.7.1.148 | Guyana_massiliensis_LF_3.RAST.CDS.2810 | -
2-C-methyl-D-erythritol 2,4-cyclodiphosphate synthase | 2-phospho-4-(cytidine 5-diphospho)-2-C-methyl-D-erythritol => 2-C-methyl-D-erythritol 2,4-cyclodiphosphate + CMP | cytoplasm | 4.6.1.12 | Guyana_massiliensis_LF_3.RAST.CDS.2314 | -
2C-methyl-D-erythritol 2,4 cyclodiphosphate dehydratase | 2-C-methyl-D-erythritol 2,4-cyclodiphosphate + NADH => 1-hydroxy-2-methyl-2-(E)-butenyl 4-diphosphate + H2O + NAD+ | cytoplasm | 1.17.7.1 | Guyana_massiliensis_LF_3.RAST.CDS.1836 | -
1-hydroxy-2-methyl-2-(E)-butenyl 4-diphosphate reductase (dmpp) | 1-hydroxy-2-methyl-2-(E)-butenyl 4-diphosphate + H+ + NADH => Dimethylallyl diphosphate + H2O + NAD+ | cytoplasm | 1.17.1.2 | Guyana_massiliensis_LF_3.RAST.CDS.1842 | -
4-hydroxy-3-methylbut-2-enyl diphosphate reductase (NADP), reversible | 1-hydroxy-2-methyl-2-(E)-butenyl 4-diphosphate + H+ + NADPH <=> Dimethylallyl diphosphate + H2O + NADP+ | cytoplasm | 1.17.1.2 | Guyana_massiliensis_LF_3.RAST.CDS.1842 | -
1-hydroxy-2-methyl-2-(E)-butenyl 4-diphosphate reductase (ipdp) | 1-hydroxy-2-methyl-2-(E)-butenyl 4-diphosphate + H+ + NADH => H2O + Isopentenyl diphosphate + NAD+ | cytoplasm | 1.17.1.2 | Guyana_massiliensis_LF_3.RAST.CDS.1842 | -
geranylgeranyltranstransferase | 2-trans,6-trans,10-trans-geranylgeranyl diphosphate(3-) + Isopentenyl diphosphate => all-trans-Pentaprenyl diphosphate + Diphosphate | cytoplasm | 2.5.1.81 | Guyana_massiliensis_LF_3.RAST.CDS.574 | -
trans-pentaprenyltranstransferase | Isopentenyl diphosphate + all-trans-Pentaprenyl diphosphate => all-trans-Hexaprenyl diphosphate + Diphosphate | cytoplasm | 2.5.1.90 | Guyana_massiliensis_LF_3.RAST.CDS.574 | -
trans-hexaprenyltranstransferase | all-trans-Hexaprenyl diphosphate + Isopentenyl diphosphate => all-trans-Heptaprenyl diphosphate + Diphosphate | cytoplasm | 2.5.1.30 | Guyana_massiliensis_LF_3.RAST.CDS.574 and unknown gene | -
all-trans-Heptaprenyltransferase | all-trans-Heptaprenyl diphosphate + Isopentenyl diphosphate => all-trans-Octaprenyl diphosphate + Diphosphate | cytoplasm | 2.5.1.90 | - | -
isopentenyl-diphosphateNAD(P)+ oxidoreductase | 1-hydroxy-2-methyl-2-(E)-butenyl 4-diphosphate + H+ + NADPH => H2O + Isopentenyl diphosphate + NADP+ | cytoplasm | 1.17.1.2 | Guyana_massiliensis_LF_3.RAST.CDS.1842 | -

Genes: Guyana_massiliensis_LF_3.RAST.CDS.2810, Guyana_massiliensis_LF_3.RAST.CDS.1842, Guyana_massiliensis_LF_3.RAST.CDS.1531, Guyana_massiliensis_LF_3.RAST.CDS.1495, Guyana_massiliensis_LF_3.RAST.CDS.574, Guyana_massiliensis_LF_3.RAST.CDS.1836, Guyana_massiliensis_LF_3.RAST.CDS.2314, Guyana_massiliensis_LF_3.RAST.CDS.2649